One subsystem of EMBL GEMs Planomicrobium flavidum S5 TSA 19, a genome-scale metabolic model of Planomicrobium flavidum S5 TSA 19: 10 reactions and 4 genes.
The model file names no subsystems; reactions are grouped by the subsystem or pathway that their identifiers have in BiGG, VMH, KEGG or MetaCyc, so a group may be only a fragment of its pathway.

1. Cadmium (+2) transport in via permease (no H+)
   Cadmium [periplasm] → Cadmium [cytosol]
   Genes: WP_088009469.1

2. Cobalt transport in via permease (no H+)
   Co2+ [periplasm] → Co2+ [cytosol]
   Genes: WP_088009469.1

3. Copper transport in via permease (no H+)
   Cu2+ [periplasm] → Cu2+ [cytosol]
   Genes: WP_088009469.1

4. Magnesium (Mg+2) ABC transporter (ubtake, periplasm), EC 3.6.3.2
   ATP [cytosol] + H2O [cytosol] + Magnesium [periplasm] → ADP [cytosol] + H+ [cytosol] + Magnesium [cytosol] + Phosphate [cytosol]
   Genes: WP_088005875.1

5. Manganese transport in via permease (no H+)
   Mn2+ [periplasm] → Mn2+ [cytosol]
   Genes: WP_088009469.1

6. Sodium transport out via proton antiport (cytoplasm to periplasm)
   Sodium [cytosol] + H+ [periplasm] → H+ [cytosol] + Sodium [periplasm]
   Genes: WP_088007641.1 or WP_088008760.1

7. Ammonia reversible transport (periplasm)
   Ammonium [periplasm] ⇌ Ammonium [cytosol]
   Genes: none (spontaneous)

8. Nitrite transport in via proton symport, reversible (periplasm)
   H+ [periplasm] + Nitrite [periplasm] ⇌ H+ [cytosol] + Nitrite [cytosol]

9. Phosphate reversible transport via symport (periplasm)
   H+ [periplasm] + Phosphate [periplasm] ⇌ H+ [cytosol] + Phosphate [cytosol]

10. Zinc transport in via permease (no H+)
   Zinc [periplasm] → Zinc [cytosol]
   Genes: WP_088009469.1

Subsystem: Inorganic Ion Transport and Metabolism